Pathway: O-Antigen nucleotide sugar biosynthesis - Acididesulfobacillus acetoxydans
KEGG pathway aacx00541
Organism: Acididesulfobacillus acetoxydans (Prokaryotes > Bacteria > Clostridia > Acididesulfobacillus)
Genes are placed on KEGG's reference pathway by orthology. The organism may not use every step.
Class: Metabolism > Glycan biosynthesis and metabolism

## dTDP-L-Rha biosynthesis, Glc-1P => dTDP-L-Rha (module M00793, complete in this genome)
1. D-Glucose 1-phosphate => dTDP-glucose. dTTP + D-Glucose 1-phosphate <=> Diphosphate + dTDP-glucose (R02328, EC 2.7.7.24). Catalysed by glucose-1-phosphate thymidylyltransferase: DEACI_3948.
2. dTDP-glucose => dTDP-4-oxo-6-deoxy-D-glucose. dTDP-glucose <=> dTDP-4-oxo-6-deoxy-D-glucose + H2O (R06513, EC 4.2.1.46). Catalysed by dTDP-glucose 4,6-dehydratase: DEACI_3949.
3. dTDP-4-oxo-6-deoxy-D-glucose <=> dTDP-4-dehydro-beta-L-rhamnose (R06514, EC 5.1.3.13). Catalysed by dTDP-4-dehydrorhamnose 3,5-epimerase: DEACI_3947.
4. dTDP-4-dehydro-beta-L-rhamnose => dTDP-L-rhamnose. dTDP-L-rhamnose + NADP+ <=> dTDP-4-dehydro-beta-L-rhamnose + NADPH + H+ (R02777, EC 1.1.1.133). Catalysed by dTDP-4-dehydrorhamnose reductase: DEACI_3950, DEACI_0635, DEACI_0643, DEACI_0750, DEACI_0990.

## UDP-L-FucNAc biosynthesis, UDP-GlcNAc => UDP-L-FucNAc (module M00923, complete in this genome)
1. UDP-N-acetyl-alpha-D-glucosamine => UDP-2-acetamido-2,6-dideoxy-beta-L-arabino-hexos-4-ulose. UDP-N-acetyl-alpha-D-glucosamine <=> UDP-2-acetamido-2,6-dideoxy-beta-L-arabino-hexos-4-ulose + H2O (R09697, EC 4.2.1.115). Catalysed by UDP-N-acetylglucosamine 4,6-dehydratase: DEACI_3976.
2. UDP-2-acetamido-2,6-dideoxy-beta-L-arabino-hexos-4-ulose <=> UDP-2-acetamido-2,6-dideoxy-beta-L-lyxo-4-hexulose (R12553, EC 1.1.1.367). Catalysed by UDP-2-acetamido-2,6-beta-L-arabino-hexul-4-ose reductase: DEACI_3856, DEACI_3920, DEACI_3923, DEACI_3975.
3. UDP-2-acetamido-2,6-dideoxy-beta-L-lyxo-4-hexulose => UDP-2-acetamido-2,6-dideoxy-beta-L-talose. UDP-2-acetamido-2,6-dideoxy-beta-L-lyxo-4-hexulose + NADPH + H+ <=> UDP-2-acetamido-2,6-dideoxy-beta-L-talose + NADP+ (R12552, EC 1.1.1.367). Catalysed by UDP-2-acetamido-2,6-beta-L-arabino-hexul-4-ose reductase: DEACI_3856, DEACI_3920, DEACI_3923, DEACI_3975.
4. UDP-2-acetamido-2,6-dideoxy-beta-L-talose <=> UDP-N-acetyl-beta-L-fucosamine (R10676, EC 5.1.3.28). Catalysed by UDP-N-acetyl-L-fucosamine synthase: DEACI_3974.

## GDP-D-Rha biosynthesis, GDP-Man => GDP-D-Rha (module M01018, complete in this genome)
1. GDP-mannose => GDP-4-dehydro-6-deoxy-D-mannose. GDP-mannose <=> GDP-4-dehydro-6-deoxy-D-mannose + H2O (R00888, EC 4.2.1.47). Catalysed by GDPmannose 4,6-dehydratase: DEACI_0200.
2. GDP-4-dehydro-6-deoxy-D-mannose => GDP-6-deoxy-D-mannose. GDP-6-deoxy-D-mannose + NAD+ <=> GDP-4-dehydro-6-deoxy-D-mannose + NADH + H+ (R03397, EC 1.1.1.281). Catalysed by GDP-4-dehydro-6-deoxy-D-mannose reductase: DEACI_0201. Alternatively: GDP-6-deoxy-D-mannose + NADP+ <=> GDP-4-dehydro-6-deoxy-D-mannose + NADPH + H+ (R03399, EC 1.1.1.281). Catalysed by GDP-4-dehydro-6-deoxy-D-mannose reductase: DEACI_0201.

## Further reactions
UDP-2,4-diacetamido-2,4,6-trideoxy-beta-L-idose <=> UDP-2,4-diacetamido-2,4,6-trideoxy-beta-L-gulose (R12563, EC 5.1.3.-). Catalysed by UDP-2,4-diacetamido-2,4,6-trideoxy-beta-L-idose 2-epimerase: DEACI_3998.
UDP-glucose => UDP-glucuronate. UDP-glucose + H2O + 2 NAD+ <=> UDP-glucuronate + 2 NADH + 2 H+ (R00286, EC 1.1.1.22). Catalysed by UDPglucose 6-dehydrogenase: DEACI_3967.
UDP-N-acetyl-alpha-D-glucosamine => UDP-N-acetyl-2-amino-2-deoxy-D-glucuronate. UDP-N-acetyl-alpha-D-glucosamine + 2 NAD+ + H2O <=> UDP-N-acetyl-2-amino-2-deoxy-D-glucuronate + 2 NADH + 2 H+ (R00421, EC 1.1.1.136). Catalysed by UDP-N-acetyl-D-glucosamine dehydrogenase: DEACI_0263.
UDP-2,3-diacetamido-2,3-dideoxy-alpha-D-glucuronate <=> UDP-2,3-diacetamido-2,3-dideoxy-alpha-D-mannuronate (R09600, EC 5.1.3.23). Catalysed by UDP-GlcNAc3NAcA epimerase: DEACI_0260.
UDP-N-acetyl-alpha-D-glucosamine <=> UDP-N-acetyl-D-mannosamine (R00420, EC 5.1.3.14). Catalysed by UDP-N-acetylglucosamine 2-epimerase (non-hydrolysing): DEACI_0363, DEACI_0992.
D-Mannose 1-phosphate <=> GDP-mannose. GTP + D-Mannose 1-phosphate <=> Diphosphate + GDP-mannose (R00885, EC 2.7.7.13). Catalysed by mannose-1-phosphate guanylyltransferase / mannose-6-phosphate isomerase: DEACI_0186.
D-Glucose 1-phosphate <=> UDP-glucose. UTP + D-Glucose 1-phosphate <=> Diphosphate + UDP-glucose (R00289, EC 2.7.7.9). Catalysed by UTP--glucose-1-phosphate uridylyltransferase: DEACI_0267.
N-Acetyl-alpha-D-glucosamine 1-phosphate => UDP-N-acetyl-alpha-D-glucosamine. UTP + N-Acetyl-alpha-D-glucosamine 1-phosphate <=> Diphosphate + UDP-N-acetyl-alpha-D-glucosamine (R00416, EC 2.7.7.23). Catalysed by bifunctional UDP-N-acetylglucosamine pyrophosphorylase / glucosamine-1-phosphate N-acetyltransferase: DEACI_0525.

## Other genes on the map
DEACI_2065: UDP-glucose 4-epimerase [K01784; EC 5.1.3.2]
DEACI_2861: NAD dependent epimerase/dehydratase family [K01784; EC 5.1.3.2]
DEACI_3983: NAD dependent epimerase/dehydratase family [K01784; EC 5.1.3.2]
DEACI_0763: Mannose-6-phosphate isomerase [K01809; EC 5.3.1.8]
DEACI_1405: RmlC-like cupin domain protein [K01809; EC 5.3.1.8]

## Modules complete in this genome
dTDP-L-Rha biosynthesis, Glc-1P => dTDP-L-Rha (M00793)
UDP-L-FucNAc biosynthesis, UDP-GlcNAc => UDP-L-FucNAc (M00923)
GDP-D-Rha biosynthesis, GDP-Man => GDP-D-Rha (M01018)
